Pathway: O-Antigen repeat unit biosynthesis - Saccharomonospora viridis
KEGG pathway svi00542
Organism: Saccharomonospora viridis (Prokaryotes > Bacteria > Actinomycetota > Saccharomonospora)
Genes are placed on KEGG's reference pathway by orthology. The organism may not use every step.
Class: Metabolism > Glycan biosynthesis and metabolism

O-antigen is a repetitive glycan polymer synthesized as the most variable part in the lipopolysaccharide (LPS) biosynthesis (map00541). Structural diversity of O-antigen repeat units results from genetic diversity as summarized here for completely sequenced Escherichia coli genomes, many of which are for pathogenic strains.

Genes:
Svir_29630: UDP-N-acetylmuramyl pentapeptide phosphotransferase/UDP-N-acetylglucosamine-1-phosphate transferase [K02851; EC 2.7.8.33, 2.7.8.35]
